Organism: Butyricimonas faecihominis. Proteins placed by automatic annotation (unreviewed entries).

Sub-pathway: CMP-3-deoxy-D-manno-octulosonate from 3-deoxy-D-manno-octulosonate and CTP
Step 1 of 1: 3-deoxy-manno-octulosonate cytidylyltransferase (EC 2.7.7.38). Genes: kdsB (GGR14_002015, A0A7W6MYV1)
  3-deoxy-alpha-D-manno-oct-2-ulosonate + CTP = CMP-3-deoxy-beta-D-manno-octulosonate + diphosphate [RHEA:23448]

Pathway: CMP-3-deoxy-D-manno-octulosonate biosynthesis (nucleotide-sugar biosynthesis) in Butyricimonas faecihominis.
